Organism: Paraburkholderia ultramafica. Proteins placed by automatic annotation (unreviewed entries).

Sub-pathway: prephenate from chorismate
Step 1 of 1: chorismate mutase (EC 5.4.99.5). Genes: LMG28614_03818 (A0A6S7BAZ3)
  chorismate = prephenate [RHEA:13897]
Step 1 of 1: chorismate mutase (EC 5.4.99.5); prephenate dehydratase (EC 4.2.1.51). Genes: pheA (LMG28614_03888, A0A6S7BT97)
  chorismate = prephenate [RHEA:13897]
  prephenate + H(+) = 3-phenylpyruvate + CO2 + H2O [RHEA:21648]

Pathway: prephenate biosynthesis (metabolic intermediate biosynthesis) in Paraburkholderia ultramafica.
